A KEGG organism pathway
Organism: Campylobacter molothri (Prokaryotes > Bacteria > Campylobacterota > Campylobacter)
Projected from a reference pathway through KEGG orthologs, so not all of it need apply to this organism.
Only part of this genome's gene assignments is listed here.

Reaction sequence 1 (genes listed for only part of it):
Step 1: CO2 + D-Ribulose 1,5-bisphosphate => 3-Phospho-D-glycerate. Reaction R00024.
Step 2: 3-Phospho-D-glycerate => 3-Phospho-D-glyceroyl phosphate. ATP + 3-Phospho-D-glycerate <=> ADP + 3-Phospho-D-glyceroyl phosphate (R01512, EC 2.7.2.3). Catalysed by phosphoglycerate kinase: pgk (CMOL_1086).
Step 3: 3-Phospho-D-glyceroyl phosphate => D-Glyceraldehyde 3-phosphate. D-Glyceraldehyde 3-phosphate + Orthophosphate + NAD+ <=> 3-Phospho-D-glyceroyl phosphate + NADH + H+ (R01061, EC 1.2.1.12). Catalysed by glyceraldehyde 3-phosphate dehydrogenase (phosphorylating): gapA (CMOL_1087).
Step 4: D-Glyceraldehyde 3-phosphate <=> Glycerone phosphate (R01015, EC 5.3.1.1). Catalysed by triosephosphate isomerase (TIM): tpiA (CMOL_1085).
Step 5: D-Glyceraldehyde 3-phosphate + Glycerone phosphate => D-Fructose 1,6-bisphosphate. D-Fructose 1,6-bisphosphate <=> Glycerone phosphate + D-Glyceraldehyde 3-phosphate (R01068, EC 4.1.2.13). Catalysed by fructose-bisphosphate aldolase, class II: fbaA (CMOL_0294).
Step 6: D-Fructose 1,6-bisphosphate => D-Fructose 6-phosphate. D-Fructose 1,6-bisphosphate + H2O <=> D-Fructose 6-phosphate + Orthophosphate (R00762, EC 3.1.3.11). Catalysed by fructose-1,6-bisphosphatase I: fbp (CMOL_0630).
Step 7: D-Fructose 6-phosphate + D-Glyceraldehyde 3-phosphate <=> D-Erythrose 4-phosphate + D-Xylulose 5-phosphate (R01067, EC 2.2.1.1). Catalysed by transketolase: tkt (CMOL_1258).
Step 8: D-Erythrose 4-phosphate + Glycerone phosphate => Sedoheptulose 1,7-bisphosphate. Sedoheptulose 1,7-bisphosphate <=> Glycerone phosphate + D-Erythrose 4-phosphate (R01829, EC 4.1.2.13). Catalysed by fructose-bisphosphate aldolase, class II: fbaA.
Step 9: From the product of step 7: D-Erythrose 4-phosphate + D-Fructose 6-phosphate => Sedoheptulose 7-phosphate + D-Glyceraldehyde 3-phosphate. Sedoheptulose 7-phosphate + D-Glyceraldehyde 3-phosphate <=> D-Erythrose 4-phosphate + D-Fructose 6-phosphate (R08575, EC 2.2.1.2). Catalysed by transaldolase: tal (CMOL_0058).
Step 10: From the product of step 8: Sedoheptulose 1,7-bisphosphate => Sedoheptulose 7-phosphate. Reaction R01845.
Step 11: Sedoheptulose 7-phosphate + D-Glyceraldehyde 3-phosphate <=> D-Ribose 5-phosphate + D-Xylulose 5-phosphate (R01641, EC 2.2.1.1). Catalysed by transketolase: tkt.
Step 12: D-Ribose 5-phosphate <=> D-Ribulose 5-phosphate (R01056, EC 5.3.1.6). Catalysed by ribose 5-phosphate isomerase B: rpiB (CMOL_0530).
Step 13: From the product of step 11: D-Xylulose 5-phosphate => D-Ribulose 5-phosphate. D-Ribulose 5-phosphate <=> D-Xylulose 5-phosphate (R01529, EC 5.1.3.1). Catalysed by ribulose-phosphate 3-epimerase: rpe (CMOL_0228).
Step 14: D-Ribulose 5-phosphate => D-Ribulose 1,5-bisphosphate. Reaction R01523.

Further reactions:
  Oxaloacetate => Phosphoenolpyruvate. ATP + Oxaloacetate <=> ADP + Phosphoenolpyruvate + CO2 (R00341, EC 4.1.1.49). Catalysed by phosphoenolpyruvate carboxykinase (ATP): pckA (CMOL_0524).
  (S)-Malate <=> Pyruvate + CO2. (S)-Malate + NADP+ <=> Pyruvate + CO2 + NADPH + H+ (R00216, EC 1.1.1.40). Catalysed by malate dehydrogenase (oxaloacetate-decarboxylating)(NADP+): mez (CMOL_0957).

This pathway is Carbon fixation in photosynthetic organisms - Campylobacter molothri.
KEGG pathway cmol00710
Class: Metabolism > Energy metabolism
